# Phytohormone action > signalling peptides > CRP (cysteine-rich-peptide) category > EPF/EPFL-peptide activity > EPF-peptide receptor (TMM)

Organism: Brassica oleracea
Source: MapMan bin assignment (PLAZA 5.0)

Genes assigned to this bin (2):
- BolC4t22024H
- BolC6t38059H

Identifier: 11.10.2.3.3
Parent bin: Phytohormone action > signalling peptides > CRP (cysteine-rich-peptide) category > EPF/EPFL-peptide activity
